L-proline biosynthesis in Ferrimonas sediminum

Class: Amino-acid biosynthesis. Proteins placed by automatic annotation (unreviewed entries).

Sub-pathway: L-glutamate 5-semialdehyde from L-glutamate
Step 1 of 2: glutamate 5-kinase (EC 2.7.2.11). Genes: proB (SAMN04488540_102134, A0A1G8LQ43)
  L-glutamate + ATP = L-glutamyl 5-phosphate + ADP [RHEA:14877]
Step 2 of 2: glutamate-5-semialdehyde dehydrogenase (EC 1.2.1.41). Genes: proA (SAMN04488540_102133, A0A1G8LPY6)
  L-glutamate 5-semialdehyde + phosphate + NADP(+) = L-glutamyl 5-phosphate + NADPH + H(+) [RHEA:19541]

Sub-pathway: L-proline from L-glutamate 5-semialdehyde
Step 1 of 1: pyrroline-5-carboxylate reductase (EC 1.5.1.2). Genes: proC (SAMN04488540_11934, A0A1G8Z8S9)
  L-proline + NADP(+) = (S)-1-pyrroline-5-carboxylate + NADPH + 2 H(+) [RHEA:14109]
  L-proline + NAD(+) = (S)-1-pyrroline-5-carboxylate + NADH + 2 H(+) [RHEA:14105]
